MapMan bin: RNA biosynthesis > RNA polymerase II-dependent transcription > RNA polymerase-II assembly and nuclear import > nuclear import factor (RIMA)
Species: Ceratophyllum demersum
Database: MapMan bin assignment (PLAZA 5.0)
Identifier: 15.3.1.2
Parent bin: RNA biosynthesis > RNA polymerase II-dependent transcription > RNA polymerase-II assembly and nuclear import

Genes assigned to this bin (2):
- CDE01G0540
- CDE12G0845
